One subsystem of EMBL GEMs Belnapia rosea CGMCC 1 10758, a genome-scale metabolic model of Belnapia rosea CGMCC 1 10758: 3 reactions and 4 genes.
The model file names no subsystems; reactions are grouped by the subsystem or pathway that their identifiers have in BiGG, VMH, KEGG or MetaCyc, so a group may be only a fragment of its pathway.

1. HSDx, EC 1.1.1.3
   L-Homoserine + NAD+ <=> L-Aspartate 4-semialdehyde + H+ + NADH  (cytosol)
   Genes: WP_090560253.1 or WP_090569018.1

2. L-allo-Threonine Aldolase, EC 4.1.2.5
   L-Allo-threonine => Acetaldehyde + Glycine  (cytosol)
   Genes: WP_090560711.1 or WP_090562673.1

3. Threonine aldolase, EC 4.1.2.5
   L-Threonine => Acetaldehyde + Glycine  (cytosol)
   Genes: WP_090560711.1 or WP_090562673.1

Genes: WP_090560253.1, WP_090569018.1, WP_090560711.1, WP_090562673.1

Subsystem: Glycine, serine, alanine, and threonine metabolism